Citrate cycle (TCA cycle) - Phreatobacter cathodiphilus
KEGG pathway phr00020
Organism: Phreatobacter cathodiphilus (Prokaryotes > Bacteria > Alphaproteobacteria > Phreatobacter)
Projected from a reference pathway through KEGG orthologs, so not all of it need apply to this organism.
Class: Metabolism > Carbohydrate metabolism

Citrate cycle, first carbon oxidation, oxaloacetate => 2-oxoglutarate (module M00010, complete in this genome)
Step 1: Oxaloacetate + Acetyl-CoA <=> Citrate. Citrate + CoA <=> Acetyl-CoA + H2O + Oxaloacetate (R00351, EC 2.3.3.1). Catalysed by citrate synthase: gltA (C6569_07780).
Step 2: Citrate <=> Isocitrate. Citrate <=> cis-Aconitate + H2O (R01325, EC 4.2.1.3). Catalysed by aconitate hydratase A / 2-methylisocitrate dehydratase: acnA (C6569_20025). Then: Isocitrate <=> cis-Aconitate + H2O (R01900, EC 4.2.1.3). Catalysed by aconitate hydratase A / 2-methylisocitrate dehydratase: acnA. Alternatively: Citrate <=> Isocitrate (R01324, EC 4.2.1.3). Catalysed by aconitate hydratase A / 2-methylisocitrate dehydratase: acnA.
Step 3: Isocitrate => 2-Oxoglutarate. Isocitrate + NADP+ <=> Oxalosuccinate + NADPH + H+ (R01899, EC 1.1.1.42). Catalysed by isocitrate dehydrogenase: C6569_10410. Then: Oxalosuccinate <=> 2-Oxoglutarate + CO2 (R00268, EC 1.1.1.42). Catalysed by isocitrate dehydrogenase: C6569_10410. Alternatively: Isocitrate + NADP+ <=> 2-Oxoglutarate + CO2 + NADPH + H+ (R00267, EC 1.1.1.42). Catalysed by isocitrate dehydrogenase: C6569_10410.

Pyruvate oxidation, pyruvate => acetyl-CoA (module M00307, complete in this genome)
Step 1: Pyruvate + Thiamin diphosphate => 2-(alpha-Hydroxyethyl)thiamine diphosphate. Pyruvate + Thiamin diphosphate <=> 2-(alpha-Hydroxyethyl)thiamine diphosphate + CO2 (R00014, EC 1.2.4.1). Catalysed by pyruvate dehydrogenase E1 component subunit alpha: pdhA (C6569_07485); pyruvate dehydrogenase E1 component subunit beta: C6569_07490; pyruvate dehydrogenase E1 component: C6569_18680.
Step 2: 2-(alpha-Hydroxyethyl)thiamine diphosphate + Enzyme N6-(lipoyl)lysine <=> [Dihydrolipoyllysine-residue acetyltransferase] S-acetyldihydrolipoyllysine + Thiamin diphosphate (R03270, EC 1.2.4.1). Catalysed by pyruvate dehydrogenase E1 component subunit alpha: pdhA; pyruvate dehydrogenase E1 component subunit beta: C6569_07490; pyruvate dehydrogenase E1 component: C6569_18680.
Step 3: [Dihydrolipoyllysine-residue acetyltransferase] S-acetyldihydrolipoyllysine <=> Acetyl-CoA + Enzyme N6-(dihydrolipoyl)lysine. Acetyl-CoA + Enzyme N6-(dihydrolipoyl)lysine <=> CoA + [Dihydrolipoyllysine-residue acetyltransferase] S-acetyldihydrolipoyllysine (R02569, EC 2.3.1.12). Catalysed by pyruvate dehydrogenase E2 component (dihydrolipoyllysine-residue acetyltransferase): C6569_07500.
* Alternative to steps 1-3: Pyruvate => Acetyl-CoA. Pyruvate + CoA + NAD+ <=> Acetyl-CoA + CO2 + NADH + H+ (R00209, EC 1.2.1.104). Catalysed by pyruvate dehydrogenase E1 component subunit alpha: pdhA; pyruvate dehydrogenase E1 component subunit beta: C6569_07490; pyruvate dehydrogenase E1 component: C6569_18680; dihydrolipoyl dehydrogenase: C6569_01315, lpdA (C6569_07510); pyruvate dehydrogenase E2 component (dihydrolipoyllysine-residue acetyltransferase): C6569_07500.
Step 4: Enzyme N6-(dihydrolipoyl)lysine <=> Enzyme N6-(lipoyl)lysine. Enzyme N6-(dihydrolipoyl)lysine + NAD+ <=> Enzyme N6-(lipoyl)lysine + NADH + H+ (R07618, EC 1.8.1.4). Catalysed by dihydrolipoyl dehydrogenase: C6569_01315, lpdA.

Citrate cycle (TCA cycle, Krebs cycle) (module M00009, partly present)
Step 1: Acetyl-CoA + Oxaloacetate <=> Citrate. Reaction R00351 (gltA), as in step 1 of module M00010.
Step 2: Citrate <=> Isocitrate. Reaction R01325 (acnA), as in step 2 of module M00010. Then: Reaction R01900 (acnA), as in step 2 of module M00010. Alternatively: Reaction R01324 (acnA), as in step 2 of module M00010.
Step 3: Isocitrate => 2-Oxoglutarate. Reaction R01899 (C6569_10410), as in step 3 of module M00010. Then: Reaction R00268 (C6569_10410), as in step 3 of module M00010. Alternatively: Reaction R00267 (C6569_10410), as in step 3 of module M00010.
Step 4: 2-Oxoglutarate + Enzyme N6-(lipoyl)lysine => [Dihydrolipoyllysine-residue succinyltransferase] S-succinyldihydrolipoyllysine. 2-Oxoglutarate + Thiamin diphosphate <=> 3-Carboxy-1-hydroxypropyl-ThPP + CO2 (R00621, EC 1.2.4.2). Catalysed by 2-oxoglutarate dehydrogenase E1 component: sucA (C6569_01330). Then: 3-Carboxy-1-hydroxypropyl-ThPP + Enzyme N6-(lipoyl)lysine <=> [Dihydrolipoyllysine-residue succinyltransferase] S-succinyldihydrolipoyllysine + Thiamin diphosphate (R03316, EC 1.2.4.2). Catalysed by 2-oxoglutarate dehydrogenase E1 component: sucA. Alternatively: 2-Oxoglutarate + Enzyme N6-(lipoyl)lysine <=> [Dihydrolipoyllysine-residue succinyltransferase] S-succinyldihydrolipoyllysine + CO2 (R01700, EC 1.2.4.2). Catalysed by 2-oxoglutarate dehydrogenase E1 component: sucA.
Step 5: [Dihydrolipoyllysine-residue succinyltransferase] S-succinyldihydrolipoyllysine <=> Succinyl-CoA + Enzyme N6-(dihydrolipoyl)lysine. Succinyl-CoA + Enzyme N6-(dihydrolipoyl)lysine <=> CoA + [Dihydrolipoyllysine-residue succinyltransferase] S-succinyldihydrolipoyllysine (R02570, EC 2.3.1.61). Catalysed by 2-oxoglutarate dehydrogenase E2 component (dihydrolipoamide succinyltransferase): C6569_01325.
Step 6: Enzyme N6-(dihydrolipoyl)lysine <=> Enzyme N6-(lipoyl)lysine. Reaction R07618 (C6569_01315, lpdA), as in step 4 of module M00307.
Step 7: Succinyl-CoA <=> Succinate. ATP + Succinate + CoA <=> ADP + Orthophosphate + Succinyl-CoA (R00405, EC 6.2.1.5). Catalysed by succinyl-CoA synthetase alpha subunit: C6569_01335.
Step 8: Succinate <=> Fumarate. Quinone + Succinate <=> Hydroquinone + Fumarate (R02164, EC 1.3.5.1). Catalysed by succinate dehydrogenase flavoprotein subunit: C6569_01380; succinate dehydrogenase iron-sulfur subunit: C6569_00400; succinate dehydrogenase cytochrome b subunit: sdhC (C6569_01370); succinate dehydrogenase membrane anchor subunit: sdhD (C6569_01375).
Step 9: Fumarate <=> (S)-Malate. (S)-Malate <=> Fumarate + H2O (R01082, EC 4.2.1.2). Catalysed by fumarate hydratase, class I: C6569_10450; fumarate hydratase, class II: fumC (C6569_10600).
Step 10: (S)-Malate <=> Oxaloacetate. (S)-Malate + NAD+ <=> Oxaloacetate + NADH + H+ (R00342, EC 1.1.1.37). Catalysed by malate dehydrogenase: mdh (C6569_01345).

Further reactions
* Oxaloacetate => Phosphoenolpyruvate. ATP + Oxaloacetate <=> ADP + Phosphoenolpyruvate + CO2 (R00341, EC 4.1.1.49). Catalysed by phosphoenolpyruvate carboxykinase (ATP): C6569_20820.

Modules complete in this genome
* Citrate cycle, first carbon oxidation, oxaloacetate => 2-oxoglutarate (M00010)
* Gluconeogenesis, oxaloacetate => fructose-6P (M00003)
* Pyruvate oxidation, pyruvate => acetyl-CoA (M00307)
